One subsystem of Gut microbiome atlas model msp_0451, a genome-scale metabolic model of unclassified Ruminococcus (metagenomic species pangenome msp_0451): 4 reactions.
The model file names no subsystems; reactions are grouped by the subsystem or pathway that their identifiers have in BiGG, VMH, KEGG or MetaCyc, so a group may be only a fragment of its pathway.

1. Taurocholate amidohydrolase, EC 3.5.1.24
   H2O + Taurocholate <-> Taurine + Cholate  (cytosol)

2. chenodeoxycholoyltaurine amidohydrolase, EC 3.5.1.24, 3.5.1.74
   H2O + Taurochenodeoxycholate <-> Taurine + Chenodiol  (cytosol)

3. Glycochenodeoxycholate amidohydrolase, EC 3.5.1.24
   H2O + Glycochenodeoxycholate <-> Glycine + Chenodiol  (cytosol)

4. Glycocholate amidohydrolase, EC 3.5.1.24
   H2O + Glycocholate <-> Glycine + Cholate  (cytosol)

Subsystem: Primary bile acid biosynthesis